EMBL GEMs Chitinivibrio alkaliphilus ACht1: Glycolysis / Gluconeogenesis
Organism: Chitinivibrio alkaliphilus ACht1
20 reactions and 20 genes.
The model file names no subsystems; reactions are grouped by the subsystem or pathway that their identifiers have in BiGG, VMH, KEGG or MetaCyc, so a group may be only a fragment of its pathway.

- D-Glycerate 2-phosphate <-> H2O + Phosphoenolpyruvate in the cytosol. Enolase (EC 4.2.1.11), encoded by WP_022635652.1.
- ADP + H+ + Phosphoenolpyruvate -> ATP + Pyruvate in the cytosol. Pyruvate kinase (EC 2.7.1.40), encoded by WP_022636317.1 or WP_034637169.1.
- L-Lactate + Nicotinamide adenine dinucleotide <-> H+ + Nicotinamide adenine dinucleotide - reduced + Pyruvate in the cytosol. L-lactate dehydrogenase (EC 1.1.1.27), no gene assigned.
- Coenzyme A + Pyruvate + 2 Oxidized ferredoxin -> Acetyl-CoA + CO2 + H+ + 2 Reduced ferredoxin in the cytosol. Pyruvate-ferredoxin oxidoreductase (EC 1.2.7.1, 1.2.7.11), encoded by WP_022636160.1.
- ATP + H2O + Pyruvate -> AMP + 2 H+ + Phosphoenolpyruvate + Phosphate in the cytosol. Phosphoenolpyruvate synthase (EC 2.7.9.2), encoded by WP_081698170.1.
- ATP + D-Glucose -> ADP + D-Glucose 6-phosphate + H+ in the cytosol. Hexokinase (D-glucose:ATP) (EC 2.7.1.2), encoded by WP_022635876.1.
- D-Glucose 6-phosphate <-> D-Fructose 6-phosphate in the cytosol. Glucose-6-phosphate isomerase (EC 5.3.1.9), encoded by WP_022636325.1.
- ATP + D-Fructose 6-phosphate -> ADP + D-Fructose 1,6-bisphosphate + H+ in the cytosol. Phosphofructokinase (EC 2.7.1.11), encoded by WP_022637671.1.
- D-Fructose 1,6-bisphosphate <-> Dihydroxyacetone phosphate + Glyceraldehyde 3-phosphate in the cytosol. Fructose-bisphosphate aldolase (EC 4.1.2.13), encoded by WP_022636454.1.
- Dihydroxyacetone phosphate <-> Glyceraldehyde 3-phosphate in the cytosol. Triose-phosphate isomerase (EC 5.3.1.1), encoded by WP_022636957.1.
- Glyceraldehyde 3-phosphate + Nicotinamide adenine dinucleotide + Phosphate <-> 3-Phospho-D-glyceroyl phosphate + H+ + Nicotinamide adenine dinucleotide - reduced in the cytosol. Glyceraldehyde-3-phosphate dehydrogenase (EC 1.2.1.59), encoded by WP_022637168.1 or WP_022637635.1.
- 3-Phospho-D-glyceroyl phosphate + H+ + Nicotinamide adenine dinucleotide phosphate - reduced -> Glyceraldehyde 3-phosphate + Nicotinamide adenine dinucleotide phosphate + Phosphate in the cytosol. Glyceraldehyde-3-phosphate dehydrogenase (NAD(P)+) (phosphorylating) (EC 1.2.1.59), encoded by WP_022637168.1.
- 3-Phospho-D-glycerate + ATP <-> 3-Phospho-D-glyceroyl phosphate + ADP in the cytosol. Phosphoglycerate kinase (EC 2.7.2.3), encoded by WP_022636957.1.
- D-Fructose 1,6-bisphosphate + H2O -> D-Fructose 6-phosphate + Phosphate in the cytosol. Fructose-bisphosphatase (EC 3.1.3.11), encoded by WP_022635886.1.
- D-Glycerate 2-phosphate <-> 3-Phospho-D-glycerate in the cytosol. Phosphoglycerate mutase (EC 5.4.2.12), encoded by WP_022637727.1.
- Glycogen -> Branching glycogen in the cytosol. 1,4-alpha-glucan branching enzyme (glycogen -> bglycogen) (EC 2.4.1.18), encoded by WP_022636446.1.
- Branching glycogen + Phosphate -> D-Glucose 1-phosphate in the cytosol. Glycogen phosphorylase (EC 2.4.1.1), encoded by WP_022635744.1 or WP_022636827.1.
- ATP + D-Glucose 1-phosphate + H+ -> ADPglucose + Diphosphate in the cytosol. Glucose-1-phosphate adenylyltransferase (EC 2.7.7.27), encoded by WP_022636120.1.
- ADPglucose -> ADP + Glycogen + H+ in the cytosol. Glycogen synthase (ADPGlc) (EC 2.4.1.21), encoded by WP_022636729.1 or WP_022637187.1.
- Glycogen + Phosphate -> D-Glucose 1-phosphate in the cytosol. Glycogen phosphorylase, encoded by WP_022635744.1 or WP_022636446.1 or WP_022636827.1.

Genes: WP_022635652.1, WP_022636454.1, WP_022635886.1, WP_022637168.1, WP_022637635.1, WP_022636446.1, WP_022635744.1, WP_022636827.1, WP_022636729.1, WP_022637187.1, WP_022636120.1, WP_022635876.1, WP_022637671.1, WP_022636325.1, WP_022636957.1, WP_022637727.1, WP_022636160.1, WP_081698170.1, WP_022636317.1, WP_034637169.1